Protein biosynthesis > translation initiation > mRNA loading > RNA-cap-binding factor (4EHP)
Beta vulgaris subsp. vulgaris, MapMan bin assignment (MapMan store resource 534)

Identifier: 17.3.2.6
Parent bin: Protein biosynthesis > translation initiation > mRNA loading

Genes assigned to this bin (1):
- bv3_068410_ijxm
